# Tyrosine metabolism - Enterobacter lignolyticus SCF1
KEGG pathway esc00350
Organism: Enterobacter lignolyticus SCF1 (Prokaryotes > Bacteria > Enterobacteria > Pluralibacter)
The steps and any description are KEGG's general ones. This genome's genes are matched to them by orthology.
Class: Metabolism > Amino acid metabolism

Homoprotocatechuate degradation, homoprotocatechuate => 2-oxohept-3-enedioate (module M00533, complete in this genome):
1) 3,4-Dihydroxyphenylacetate <=> 2-Hydroxy-5-carboxymethylmuconate semialdehyde. 3,4-Dihydroxyphenylacetate + Oxygen <=> 2-Hydroxy-5-carboxymethylmuconate semialdehyde (R03303, EC 1.13.11.15). Catalysed by 3,4-dihydroxyphenylacetate 2,3-dioxygenase: Entcl_3799.
2) 2-Hydroxy-5-carboxymethylmuconate semialdehyde <=> 5-Carboxymethyl-2-hydroxymuconate. 2-Hydroxy-5-carboxymethylmuconate semialdehyde + NAD+ + H2O <=> 5-Carboxymethyl-2-hydroxymuconate + NADH + H+ (R04418, EC 1.2.1.60). Catalysed by 5-carboxymethyl-2-hydroxymuconic-semialdehyde dehydrogenase: Entcl_3798.
3) 5-Carboxymethyl-2-hydroxymuconate <=> 5-Carboxy-2-oxohept-3-enedioate (R04379, EC 5.3.3.10). Catalysed by 5-carboxymethyl-2-hydroxymuconate isomerase: Entcl_3800.
4) 5-Carboxy-2-oxohept-3-enedioate => 2-Hydroxyhepta-2,4-dienedioate. 5-Carboxy-2-oxohept-3-enedioate <=> 2-Hydroxyhepta-2,4-dienedioate + CO2 (R04380, EC 4.1.1.68). Catalysed by 5-oxopent-3-ene-1,2,5-tricarboxylate decarboxylase / 2-hydroxyhepta-2,4-diene-1,7-dioate isomerase: Entcl_3797.
5) 2-Hydroxyhepta-2,4-dienedioate <=> 2-Oxohept-3-enedioate. 2-Oxohept-3-enedioate <=> 2-Hydroxyhepta-2,4-dienedioate (R04134, EC 5.3.3.-). Catalysed by 5-oxopent-3-ene-1,2,5-tricarboxylate decarboxylase / 2-hydroxyhepta-2,4-diene-1,7-dioate isomerase: Entcl_3797.

Further reactions:
  L-Tyrosine <=> 3-(4-Hydroxyphenyl)pyruvate. L-Tyrosine + 2-Oxoglutarate <=> 3-(4-Hydroxyphenyl)pyruvate + L-Glutamate (R00734, EC 2.6.1.1, 2.6.1.57, 2.6.1.9). Catalysed by aspartate aminotransferase: Entcl_2857; histidinol-phosphate aminotransferase: Entcl_1672; aromatic-amino-acid transaminase: Entcl_4116.
  3,4-Dihydroxyphenylacetaldehyde => 3,4-Dihydroxyphenylacetate. 3,4-Dihydroxyphenylacetaldehyde + NAD+ + H2O <=> 3,4-Dihydroxyphenylacetate + NADH + H+ (R03300, EC 1.2.1.39). Catalysed by phenylacetaldehyde dehydrogenase: Entcl_2426.
  Tyramine => 4-Hydroxyphenylacetaldehyde. Tyramine + H2O + Oxygen <=> 4-Hydroxyphenylacetaldehyde + Ammonia + Hydrogen peroxide (R02382, EC 1.4.3.21). Catalysed by primary-amine oxidase: Entcl_2424.
  4-Hydroxyphenylacetaldehyde <=> 4-Hydroxyphenylacetate. 4-Hydroxyphenylacetaldehyde + NAD+ + H2O <=> 4-Hydroxyphenylacetate + NADH + H+ (R02695, EC 1.2.1.39). Catalysed by phenylacetaldehyde dehydrogenase: Entcl_2426.
  4-Hydroxyphenylacetate => 3,4-Dihydroxyphenylacetate. 4-Hydroxyphenylacetate + Oxygen + NADH + H+ <=> 3,4-Dihydroxyphenylacetate + NAD+ + H2O (R02698, EC 1.14.14.9). Catalysed by 4-hydroxyphenylacetate 3-monooxygenase: Entcl_3805; flavin reductase (NADH): Entcl_3806.
  2-Hydroxyhepta-2,4-dienedioate => 2,4-Dihydroxyhept-2-enedioate. 2-Hydroxyhepta-2,4-dienedioate + H2O <=> 2,4-Dihydroxyhept-2-enedioate (R06897, EC 4.2.1.-). Catalysed by 2-oxo-hept-3-ene-1,7-dioate hydratase: Entcl_3801.
  2,4-Dihydroxyhept-2-enedioate => Succinate semialdehyde. Succinate semialdehyde + Pyruvate <=> 2,4-Dihydroxyhept-2-enedioate (R01647, EC 4.1.2.52). Catalysed by 4-hydroxy-2-oxoheptanedioate aldolase: Entcl_3802.
  Succinate semialdehyde => Succinate. Succinate semialdehyde + NAD+ + H2O <=> Succinate + NADH + H+ (R00713, EC 1.2.1.16). Catalysed by succinate-semialdehyde dehydrogenase / glutarate-semialdehyde dehydrogenase: Entcl_0876, Entcl_2810.
  Succinate semialdehyde => Succinate. Succinate semialdehyde + NADP+ + H2O <=> Succinate + NADPH + H+ (R00714, EC 1.2.1.16, 1.2.1.79). Catalysed by succinate-semialdehyde dehydrogenase / glutarate-semialdehyde dehydrogenase: Entcl_0876, Entcl_2810.
  2-Oxohept-3-enedioate => 2,4-Dihydroxyhept-2-enedioate. 2-Oxohept-3-enedioate + H2O <=> 2,4-Dihydroxyhept-2-enedioate (R04132, EC 4.2.1.-). Catalysed by 2-oxo-hept-3-ene-1,7-dioate hydratase: Entcl_3801.
  Dopamine => 3,4-Dihydroxyphenylacetaldehyde. Dopamine + H2O + Oxygen <=> 3,4-Dihydroxyphenylacetaldehyde + Ammonia + Hydrogen peroxide (R04300, EC 1.4.3.21). Catalysed by primary-amine oxidase: Entcl_2424.
  3-Hydroxyphenylacetate => 3,4-Dihydroxyphenylacetate. 3-Hydroxyphenylacetate + Oxygen + NADH + H+ <=> 3,4-Dihydroxyphenylacetate + NAD+ + H2O (R03299, EC 1.14.14.9). Catalysed by 4-hydroxyphenylacetate 3-monooxygenase: Entcl_3805; flavin reductase (NADH): Entcl_3806.
  3,4-Dihydroxyphenylethyleneglycol <=> 3,4-Dihydroxymandelaldehyde. 3,4-Dihydroxyphenylethyleneglycol + NAD+ <=> 3,4-Dihydroxymandelaldehyde + NADH + H+ (R04880, EC 1.1.1.1). Catalysed by S-(hydroxymethyl)glutathione dehydrogenase / alcohol dehydrogenase: Entcl_2245; acetaldehyde dehydrogenase / alcohol dehydrogenase: Entcl_2072.

Modules complete in this genome:
  Homoprotocatechuate degradation, homoprotocatechuate => 2-oxohept-3-enedioate (M00533)
